KBase model GCF_000941075.1: Glycerophospholipid metabolism
Organism: Mesomycoplasma dispar
30 reactions and 4 genes.
The model file names no subsystems; reactions are grouped by the subsystem or pathway that their identifiers have in BiGG, VMH, KEGG or MetaCyc, so a group may be only a fragment of its pathway.

1. 1-tetradecanoyl-sn-glycerol 3-phosphate O-acyltransferase (n-C14:0), EC 2.3.1.51
   H+ + Myristoyl-ACP + 1-tetradecanoyl-sn-glycerol 3-phosphate <=> ACP + 1,2-ditetradecanoyl-sn-glycerol 3-phosphate  (cytosol)
   Genes: MDIS_RS03775

2. 1-octadecanoyl-sn-glycerol 3-phosphate O-acyltransferase (n-C18:0), EC 2.3.1.51
   2 H+ + Octadecanoyl-ACP + 1-octadecanoyl-sn-glycerol 3-phosphate <=> ACP + 1,2-dioctadecanoyl-sn-glycerol 3-phosphate  (cytosol)
   Genes: MDIS_RS03775

3. CDP-diacylglycerol synthetase (n-C18:0), EC 2.7.7.41
   CTP + 1,2-dioctadecanoyl-sn-glycerol 3-phosphate <=> PPi + H+ + CDP-1,2-dioctadecanoylglycerol  (cytosol)
   Genes: MDIS_RS03295

4. Phosphatidylglycerol synthase (n-C18:0), EC 2.7.8.5
   Glycerol-3-phosphate + CDP-1,2-dioctadecanoylglycerol <=> CMP + Phosphatidylglycerophosphate dioctadecanoyl  (cytosol)
   Genes: MDIS_RS01285

5. Phospholipase A2 (phosphatidate, n-C18:0) (periplasm), EC 3.1.1.4
   H2O + 1,2-dioctadecanoyl-sn-glycerol 3-phosphate => 2 H+ + ocdca + 1-octadecanoyl-sn-glycerol 3-phosphate  (cytosol)

6. Phospholipase A2 (phosphatidylethanolamine, n-C18:0) (periplasm), EC 3.1.1.4
   3 H+ + ocdca + L-2-Lysophosphatidylethanolamine => H2O + phosphatidylethanolamine dioctadecanoyl  (cytosol)

7. cardiolipin hydrolase (periplasm, n-C18:0)
   1,2-dioctadecanoyl-sn-glycerol 3-phosphate + Phosphatidylglycerol dioctadecanoyl => H2O + cardiolipin tetraoctadecanoyl  (cytosol)

8. cardiolipin synthase (periplasmic, n-C18:0)
   Glycerol + cardiolipin tetraoctadecanoyl => 2 Phosphatidylglycerol dioctadecanoyl  (cytosol)

9. CDP-diacylglycerol synthetase (n-C14:0), EC 2.7.7.41
   CTP + 1,2-ditetradecanoyl-sn-glycerol 3-phosphate <=> PPi + H+ + CDP-1,2-ditetradecanoylglycerol  (cytosol)
   Genes: MDIS_RS03295

10. Phosphatidylglycerol synthase (n-C14:0), EC 2.7.8.5
   Glycerol-3-phosphate + CDP-1,2-ditetradecanoylglycerol <=> CMP + Phosphatidylglycerophosphate ditetradecanoyl  (cytosol)
   Genes: MDIS_RS01285

11. Glycerophosphodiester phosphodiesterase (Glycerophosphoglycerol), EC 3.1.4.46
   H2O + Glycerophosphoglycerol => H+ + Glycerol-3-phosphate + Glycerol  (cytosol)
   Genes: MDIS_RS01830

12. Phosphatidylglycerol synthase (n-C16:0), EC 2.7.8.5
   Glycerol-3-phosphate + CDP-1,2-dihexadecanoylglycerol <=> CMP + Phosphatidylglycerophosphate dihexadecanoyl  (cytosol)
   Genes: MDIS_RS01285

13. Phosphatidylglycerol synthase (n-C18:1), EC 2.7.8.5
   Glycerol-3-phosphate + CDP-1,2-dioctadec-11-enoylglycerol <=> CMP + Phosphatidylglycerophosphate dioctadec-11-enoyl  (cytosol)
   Genes: MDIS_RS01285

14. Phosphatidylglycerol synthase (n-C14:1), EC 2.7.8.5
   Glycerol-3-phosphate + CDP-1,2-ditetradec-7-enoylglycerol <=> CMP + Phosphatidylglycerophosphate ditetradec-7-enoyl  (cytosol)
   Genes: MDIS_RS01285

15. sn-Glycero-3-phosphoethanolamine glycerophosphohydrolase, EC 3.1.4.2, 3.1.4.46
   H2O + Glycerophosphoethanolamine <=> H+ + Glycerol-3-phosphate + Aminoethanol  (cytosol)
   Genes: MDIS_RS01830

16. Phosphatidylglycerol synthase (n-C12:0), EC 2.7.8.5
   Glycerol-3-phosphate + CDP-1,2-didodecanoylglycerol <=> CMP + Phosphatidylglycerophosphate didodecanoyl  (cytosol)
   Genes: MDIS_RS01285

17. Phosphatidylglycerol synthase (n-C16:1), EC 2.7.8.5
   Glycerol-3-phosphate + CDP-1,2-dihexadec-9-enoylglycerol <=> CMP + Phosphatidylglycerophosphate dihexadec-9-enoyl  (cytosol)
   Genes: MDIS_RS01285

18. 1-tetradecanoyl-sn-glycerol 3-phosphate O-acyltransferase (n-C12:0), EC 2.3.1.51
   H+ + Dodecanoyl-ACP + 1-dodecanoyl-sn-glycerol 3-phosphate => ACP + 1,2-didodecanoyl-sn-glycerol 3-phosphate  (cytosol)
   Genes: MDIS_RS03775

19. CDP-diacylglycerol synthetase (n-C12:0), EC 2.7.7.41
   CTP + 1,2-didodecanoyl-sn-glycerol 3-phosphate <=> PPi + H+ + CDP-1,2-didodecanoylglycerol  (cytosol)
   Genes: MDIS_RS03295

20. sn-Glycero-3-phosphocholine glycerophosphohydrolase, EC 3.1.4.2, 3.1.4.46
   H2O + Glycerophosphocholine => H+ + Glycerol-3-phosphate + Choline  (cytosol)
   Genes: MDIS_RS01830

21. 1-hexadecanoyl-sn-glycerol 3-phosphate O-acyltransferase (n-C16:0), EC 2.3.1.51
   H+ + Palmitoyl-ACP + 1-hexadecanoyl-sn-glycerol 3-phosphate => ACP + 1,2-dihexadecanoyl-sn-glycerol 3-phosphate  (cytosol)
   Genes: MDIS_RS03775

22. CDP-diacylglycerol synthetase (n-C16:0), EC 2.7.7.41
   CTP + 1,2-dihexadecanoyl-sn-glycerol 3-phosphate <=> PPi + H+ + CDP-1,2-dihexadecanoylglycerol  (cytosol)
   Genes: MDIS_RS03295

23. 1-tetradec-7-enoyl-sn-glycerol 3-phosphate O-acyltransferase (n-C14:1), EC 2.3.1.51
   H+ + Tetradecenoyl-ACP + 1-tetradec-7-enoyl-sn-glycerol 3-phosphate => ACP + 1,2-ditetradec-7-enoyl-sn-glycerol 3-phosphate  (cytosol)
   Genes: MDIS_RS03775

24. CDP-diacylglycerol synthetase (n-C14:1), EC 2.7.7.41
   CTP + 1,2-ditetradec-7-enoyl-sn-glycerol 3-phosphate <=> PPi + H+ + CDP-1,2-ditetradec-7-enoylglycerol  (cytosol)
   Genes: MDIS_RS03295

25. 1-octadec-7-enoyl-sn-glycerol 3-phosphate O-acyltransferase (n-C18:1), EC 2.3.1.51
   H+ + Octadecenoyl-ACP + 1-octadec-11-enoyl-sn-glycerol 3-phosphate => ACP + 1,2-dioctadec-11-enoyl-sn-glycerol 3-phosphate  (cytosol)
   Genes: MDIS_RS03775

26. CDP-diacylglycerol synthetase (n-C18:1), EC 2.7.7.41
   CTP + 1,2-dioctadec-11-enoyl-sn-glycerol 3-phosphate <=> PPi + H+ + CDP-1,2-dioctadec-11-enoylglycerol  (cytosol)
   Genes: MDIS_RS03295

27. 1-hexadec-7-enoyl-sn-glycerol 3-phosphate O-acyltransferase (n-C16:1), EC 2.3.1.51
   H+ + Hexadecenoyl-ACP + 1-hexadec-9-enoyl-sn-glycerol 3-phosphate => ACP + 1,2-dihexadec-9-enoyl-sn-glycerol 3-phosphate  (cytosol)
   Genes: MDIS_RS03775

28. CDP-diacylglycerol synthetase (n-C16:1), EC 2.7.7.41
   CTP + 1,2-dihexadec-9-enoyl-sn-glycerol 3-phosphate <=> PPi + H+ + CDP-1,2-dihexadec-9-enoylglycerol  (cytosol)
   Genes: MDIS_RS03295

29. Lysophospholipase L1 (2-acylglycerophosphoethanolamine, n-C18:1) (periplasm), EC 3.1.1.5
   H+ + Glycerophosphoethanolamine + octadecenoate => H2O + L-2-Lysophosphatidylethanolamine  (cytosol)

30. sn-Glycerol-3-phosphate:NAD+ 2-oxidoreductase, EC 1.1.1.8, 1.1.1.94
   NADH + H+ + Glycerone-phosphate => NAD + Glycerol-3-phosphate  (cytosol)